A KEGG organism pathway
Organism: Domibacillus sp. DTU_2020_1001157_1_SI_ALB_TIR_016 (Prokaryotes > Bacteria > Bacilli > Domibacillus)
Derived from the reference map by orthology, which does not show that the pathway is active here.

## Reaction sequence 1
1) D-Fructose 6-phosphate => D-Glucosamine 6-phosphate. L-Glutamine + D-Fructose 6-phosphate <=> L-Glutamate + D-Glucosamine 6-phosphate (R00768, EC 2.6.1.16). Catalysed by glutamine---fructose-6-phosphate transaminase (isomerizing): glmS (RRU94_25160).
2) D-Glucosamine 6-phosphate <=> alpha-D-Glucosamine 1-phosphate. alpha-D-Glucosamine 1-phosphate <=> D-Glucosamine 6-phosphate (R02060, EC 5.4.2.10). Catalysed by phosphoglucosamine mutase: glmM (RRU94_25170).
3) alpha-D-Glucosamine 1-phosphate => N-Acetyl-alpha-D-glucosamine 1-phosphate. Acetyl-CoA + alpha-D-Glucosamine 1-phosphate <=> CoA + N-Acetyl-alpha-D-glucosamine 1-phosphate (R05332, EC 2.3.1.157). Catalysed by bifunctional UDP-N-acetylglucosamine pyrophosphorylase / glucosamine-1-phosphate N-acetyltransferase: glmU (RRU94_08210).
4) N-Acetyl-alpha-D-glucosamine 1-phosphate => UDP-N-acetyl-alpha-D-glucosamine. UTP + N-Acetyl-alpha-D-glucosamine 1-phosphate <=> Diphosphate + UDP-N-acetyl-alpha-D-glucosamine (R00416, EC 2.7.7.23). Catalysed by bifunctional UDP-N-acetylglucosamine pyrophosphorylase / glucosamine-1-phosphate N-acetyltransferase: glmU.
5) UDP-N-acetyl-alpha-D-glucosamine => UDP-N-acetyl-3-(1-carboxyvinyl)-D-glucosamine. Phosphoenolpyruvate + UDP-N-acetyl-alpha-D-glucosamine <=> UDP-N-acetyl-3-(1-carboxyvinyl)-D-glucosamine + Orthophosphate (R00660, EC 2.5.1.7). Catalysed by UDP-N-acetylglucosamine 1-carboxyvinyltransferase: RRU94_09815, murA (RRU94_09955).
6) UDP-N-acetyl-3-(1-carboxyvinyl)-D-glucosamine => UDP-N-acetylmuramate. UDP-N-acetylmuramate + NAD+ <=> UDP-N-acetyl-3-(1-carboxyvinyl)-D-glucosamine + NADH + H+ (R03191, EC 1.3.1.98). Catalysed by UDP-N-acetylmuramate dehydrogenase: murB (RRU94_23940). Alternatively: UDP-N-acetylmuramate + NADP+ <=> UDP-N-acetyl-3-(1-carboxyvinyl)-D-glucosamine + NADPH + H+ (R03192, EC 1.3.1.98). Catalysed by UDP-N-acetylmuramate dehydrogenase: murB.

## Reaction sequence 2
1) alpha-D-Glucose => alpha-D-Glucose 6-phosphate. ATP + alpha-D-Glucose <=> ADP + alpha-D-Glucose 6-phosphate (R01786, EC 2.7.1.2). Catalysed by glucokinase: RRU94_02245, RRU94_14480.
2) alpha-D-Glucose 6-phosphate <=> D-Glucose 1-phosphate. D-Glucose 1-phosphate <=> alpha-D-Glucose 6-phosphate (R00959, EC 5.4.2.2). Catalysed by phosphoglucomutase: RRU94_21690.
3) D-Glucose 1-phosphate <=> UDP-glucose. UTP + D-Glucose 1-phosphate <=> Diphosphate + UDP-glucose (R00289, EC 2.7.7.9). Catalysed by UTP--glucose-1-phosphate uridylyltransferase: galU (RRU94_10105), galU (RRU94_10210), galU (RRU94_10370), galU (RRU94_11830).

## Reaction sequence 3
1) alpha-D-Galactose => alpha-D-Galactose 1-phosphate. ATP + alpha-D-Galactose <=> ADP + alpha-D-Galactose 1-phosphate (R01092, EC 2.7.1.6). Catalysed by galactokinase: RRU94_24955.
2) alpha-D-Galactose 1-phosphate <=> UDP-alpha-D-galactose. UDP-glucose + alpha-D-Galactose 1-phosphate <=> D-Glucose 1-phosphate + UDP-alpha-D-galactose (R00955, EC 2.7.7.12). Catalysed by UDPglucose--hexose-1-phosphate uridylyltransferase: galT (RRU94_24945).

## Further reactions
UDP-glucose => UDP-glucuronate. UDP-glucose + H2O + 2 NAD+ <=> UDP-glucuronate + 2 NADH + 2 H+ (R00286, EC 1.1.1.22). Catalysed by UDPglucose 6-dehydrogenase: RRU94_00570.
UDP-glucose <=> UDP-alpha-D-galactose (R00291, EC 5.1.3.2). Catalysed by UDP-glucose 4-epimerase: galE (RRU94_10360), galE (RRU94_24950).
D-Glucosamine 6-phosphate => D-Fructose 6-phosphate. D-Glucosamine 6-phosphate + H2O <=> D-Fructose 6-phosphate + Ammonia (R00765, EC 3.5.99.6). Catalysed by glucosamine-6-phosphate deaminase: nagB (RRU94_17315).
UDP-N-acetyl-alpha-D-glucosamine <=> UDP-N-acetyl-D-galactosamine (R00418, EC 5.1.3.7). Catalysed by UDP-N-acetylglucosamine/UDP-N-acetyl-alpha-D-glucosaminouronate 4-epimerase: RRU94_10235.
UDP-N-acetyl-alpha-D-glucosamine <=> UDP-N-acetyl-D-mannosamine (R00420, EC 5.1.3.14). Catalysed by UDP-N-acetylglucosamine 2-epimerase (non-hydrolysing): wecB (RRU94_09895).
N-Acetyl-D-glucosamine 6-phosphate => D-Glucosamine 6-phosphate. N-Acetyl-D-glucosamine 6-phosphate + H2O <=> D-Glucosamine 6-phosphate + Acetate (R02059, EC 3.5.1.25). Catalysed by N-acetylglucosamine-6-phosphate deacetylase: nagA (RRU94_17310).
N-Acetyl-D-glucosamine => N-Acetyl-D-glucosamine 6-phosphate. Protein N(pi)-phospho-L-histidine + N-Acetyl-D-glucosamine <=> Protein histidine + N-Acetyl-D-glucosamine 6-phosphate (R05199, EC 2.7.1.193). Catalysed by sugar PTS system EIIA component: RRU94_08895; N-acetylglucosamine PTS system EIICBA or EIICB component: nagE (RRU94_17305).
N-Acetylmuramic acid 6-phosphate <=> N-Acetyl-D-glucosamine 6-phosphate. (R)-Lactate + N-Acetyl-D-glucosamine 6-phosphate <=> N-Acetylmuramic acid 6-phosphate + H2O (R08555, EC 4.2.1.126). Catalysed by N-acetylmuramic acid 6-phosphate etherase: RRU94_09065, murQ (RRU94_09080).
N-Acetylmuramate => N-Acetylmuramic acid 6-phosphate. N-Acetylmuramate + Protein N(pi)-phospho-L-histidine <=> N-Acetylmuramic acid 6-phosphate + Protein histidine (R08559, EC 2.7.1.192). Catalysed by sugar PTS system EIIA component: RRU94_08895.
alpha-D-Glucose 6-phosphate <=> beta-D-Fructose 6-phosphate (R02740, EC 5.3.1.9). Catalysed by glucose-6-phosphate isomerase: RRU94_12770.
alpha-D-Glucose 6-phosphate <=> D-Fructose 6-phosphate (R13199, EC 5.3.1.9). Catalysed by glucose-6-phosphate isomerase: RRU94_12770.
D-Glucose 1-phosphate <=> ADP-glucose. ATP + D-Glucose 1-phosphate <=> Diphosphate + ADP-glucose (R00948, EC 2.7.7.27). Catalysed by glucose-1-phosphate adenylyltransferase: RRU94_04615, RRU94_06940, RRU94_12895, RRU94_12900.
D-Glucose 1-phosphate => dTDP-glucose. dTTP + D-Glucose 1-phosphate <=> Diphosphate + dTDP-glucose (R02328, EC 2.7.7.24). Catalysed by glucose-1-phosphate thymidylyltransferase: RRU94_00595.
Arabinan => L-Arabinose. Arabinan + H2O <=> Arabinan + L-Arabinose (R01762, EC 3.2.1.55). Catalysed by alpha-L-arabinofuranosidase: RRU94_04815, RRU94_24540, RRU94_24545.
D-Fructose => D-Fructose 6-phosphate. ATP + D-Fructose <=> ADP + D-Fructose 6-phosphate (R00760, EC 2.7.1.4). Catalysed by fructokinase: RRU94_03020, RRU94_23925.
D-Glucose => alpha-D-Glucose 6-phosphate. Protein N(pi)-phospho-L-histidine + D-Glucose <=> Protein histidine + alpha-D-Glucose 6-phosphate (R02738, EC 2.7.1.199). Catalysed by sugar PTS system EIIA component: RRU94_08895; glucose PTS system EIICBA or EIICB component: ptsG (RRU94_02260), ptsG (RRU94_22965).

The pathway described above: Amino sugar and nucleotide sugar metabolism - Domibacillus sp. DTU_2020_1001157_1_SI_ALB_TIR_016
KEGG pathway dom00520
Class: Metabolism > Glycan biosynthesis and metabolism

## Modules complete in this genome
UDP-Glc biosynthesis, Glc => UDP-Glc (M00549)
UDP-Gal biosynthesis, Gal => UDP-Gal (M00554)
UDP-GlcNAc biosynthesis, prokaryotes, Fru-6P => UDP-GlcNAc (M00909)
UDP-MurNAc biosynthesis, Fru-6P => UDP-MurNAc (M00995)
